IMP biosynthesis via de novo pathway in Lautropia mirabilis ATCC 51599

Class: Purine metabolism. Proteins placed by automatic annotation (unreviewed entries).

Sub-pathway: IMP from 5-formamido-1-(5-phospho-D-ribosyl)imidazole-4-carboxamide
Step 1 of 1: IMP cyclohydrolase (EC 3.5.4.10); phosphoribosylaminoimidazolecarboxamide formyltransferase (EC 2.1.2.3). Genes: purH (HMPREF0551_0140, E7RUH4)
  IMP + H2O = 5-formamido-1-(5-phospho-D-ribosyl)imidazole-4-carboxamide [RHEA:18445]
  (6R)-10-formyltetrahydrofolate + 5-amino-1-(5-phospho-beta-D-ribosyl)imidazole-4-carboxamide = 5-formamido-1-(5-phospho-D-ribosyl)imidazole-4-carboxamide + (6S)-5,6,7,8-tetrahydrofolate [RHEA:22192]

Sub-pathway: N(1)-(5-phospho-D-ribosyl)glycinamide from 5-phospho-alpha-D-ribose 1-diphosphate
Step 1 of 2: amidophosphoribosyltransferase (EC 2.4.2.14). Genes: purF (HMPREF0551_1089, E7RWM7)
  5-phospho-beta-D-ribosylamine + L-glutamate + diphosphate = 5-phospho-alpha-D-ribose 1-diphosphate + L-glutamine + H2O [RHEA:14905]
Step 2 of 2: phosphoribosylamine--glycine ligase (EC 6.3.4.13). Genes: purD (HMPREF0551_1480, E7RXQ9)
  5-phospho-beta-D-ribosylamine + glycine + ATP = N(1)-(5-phospho-beta-D-ribosyl)glycinamide + ADP + phosphate + H(+) [RHEA:17453]

Sub-pathway: N(2)-formyl-N(1)-(5-phospho-D-ribosyl)glycinamide from N(1)-(5-phospho-D-ribosyl)glycinamide (10-formyl THF route)
Step 1 of 1: phosphoribosylglycinamide formyltransferase 1 (EC 2.1.2.2). Genes: purN (HMPREF0551_0361, E7RTU2)
  N(1)-(5-phospho-beta-D-ribosyl)glycinamide + (6R)-10-formyltetrahydrofolate = N(2)-formyl-N(1)-(5-phospho-beta-D-ribosyl)glycinamide + (6S)-5,6,7,8-tetrahydrofolate + H(+) [RHEA:15053]

Sub-pathway: 5-amino-1-(5-phospho-D-ribosyl)imidazole from N(2)-formyl-N(1)-(5-phospho-D-ribosyl)glycinamide
Step 1 of 2: phosphoribosylformylglycinamidine synthase (EC 6.3.5.3). Genes: purL (HMPREF0551_0701, E7RVI9)
  N(2)-formyl-N(1)-(5-phospho-beta-D-ribosyl)glycinamide + L-glutamine + ATP + H2O = 2-formamido-N(1)-(5-O-phospho-beta-D-ribosyl)acetamidine + L-glutamate + ADP + phosphate + H(+) [RHEA:17129]
Step 2 of 2: phosphoribosylformylglycinamidine cyclo-ligase (EC 6.3.3.1). Genes: purM (HMPREF0551_1561, E7RXZ0)
  2-formamido-N(1)-(5-O-phospho-beta-D-ribosyl)acetamidine + ATP = 5-amino-1-(5-phospho-beta-D-ribosyl)imidazole + ADP + phosphate + H(+) [RHEA:23032]

Sub-pathway: 5-amino-1-(5-phospho-D-ribosyl)imidazole-4-carboxylate from 5-amino-1-(5-phospho-D-ribosyl)imidazole (N5-CAIR route)
Step 1 of 2: 5-(carboxyamino)imidazole ribonucleotide synthase (EC 6.3.4.18). Genes: purK (HMPREF0551_0250, E7RUT4)
  5-amino-1-(5-phospho-beta-D-ribosyl)imidazole + hydrogencarbonate + ATP = 5-carboxyamino-1-(5-phospho-D-ribosyl)imidazole + ADP + phosphate + 2 H(+) [RHEA:19317]
Step 2 of 2: 5-(carboxyamino)imidazole ribonucleotide mutase (EC 5.4.99.18). Genes: purE (HMPREF0551_0249, E7RUT3)
  5-carboxyamino-1-(5-phospho-D-ribosyl)imidazole + H(+) = 5-amino-1-(5-phospho-D-ribosyl)imidazole-4-carboxylate [RHEA:13193]

Sub-pathway: 5-amino-1-(5-phospho-D-ribosyl)imidazole-4-carboxamide from 5-amino-1-(5-phospho-D-ribosyl)imidazole-4-carboxylate
Step 1 of 2: phosphoribosylaminoimidazolesuccinocarboxamide synthase (EC 6.3.2.6). Genes: purC (HMPREF0551_0248, E7RUT2)
  5-amino-1-(5-phospho-D-ribosyl)imidazole-4-carboxylate + L-aspartate + ATP = (2S)-2-[5-amino-1-(5-phospho-beta-D-ribosyl)imidazole-4-carboxamido]succinate + ADP + phosphate + 2 H(+) [RHEA:22628]
Step 2 of 2: adenylosuccinate lyase (EC 4.3.2.2). Genes: purB (HMPREF0551_1628, E7RY64)
  (2S)-2-[5-amino-1-(5-phospho-beta-D-ribosyl)imidazole-4-carboxamido]succinate = 5-amino-1-(5-phospho-beta-D-ribosyl)imidazole-4-carboxamide + fumarate [RHEA:23920]
  N(6)-(1,2-dicarboxyethyl)-AMP = fumarate + AMP [RHEA:16853]

Sub-pathway: formate from 10-formyl-5,6,7,8-tetrahydrofolate
Step 1 of 1: formyltetrahydrofolate deformylase (EC 3.5.1.10). Genes: purU (HMPREF0551_1370, E7RXF7)
  (6R)-10-formyltetrahydrofolate + H2O = (6S)-5,6,7,8-tetrahydrofolate + formate + H(+) [RHEA:19833]
